Pathway: RNA polymerase - Tardibacter chloracetimidivorans
KEGG pathway sphj03020
Organism: Tardibacter chloracetimidivorans (Prokaryotes > Bacteria > Alphaproteobacteria > Tardibacter)
Projected from a reference pathway through KEGG orthologs, so not all of it need apply to this organism.
Class: Genetic Information Processing > Transcription

Genes:
BSL82_00930: DNA-directed RNA polymerase subunit beta [K03043; EC 2.7.7.6]
BSL82_00935: DNA-directed RNA polymerase subunit beta' [K03046; EC 2.7.7.6]
BSL82_17030: DNA-directed RNA polymerase subunit alpha [K03040; EC 2.7.7.6]
